Organism: Aquicella siphonis SGT-108, genome GCF_902459485.1 (Gammaproteobacteria); 1 of 23 orthologous groups of one pathway present.

- AroK, Shikimate kinase (COG0703; EC 2.7.1.71): AQULUS_RS00635 (WP_148337627.1, 167 aa), AQULUS_RS09765 (WP_148339963.1, 173 aa)
Not found in this genome: AroGA (COG2876), AroG1 (COG0722), AroG2 (COG3200), AroB (COG0337), AroD (COG0710), AroQ (COG0757), AroE (COG0169), AroK2 (COG1685), AroA (COG0128), AroC (COG0082), PheA (COG1605), AroH (COG4401), PheA2 (COG0077), TyrA (COG0287), TrpE (COG0147), PabA (COG0512), TrpD (COG0547), TrpF (COG0135), TrpC (COG0134), TrpA (COG0159), TrpB (COG0133), TrpB2 (COG1350)

Pathway or system: Aromatic amino acid biosynthesis.
